# Chloroalkane and chloroalkene degradation - Rhizobium acidisoli
KEGG pathway rad00625
Organism: Rhizobium acidisoli (Prokaryotes > Bacteria > Alphaproteobacteria > Rhizobium)
Genes are placed on KEGG's reference pathway by orthology. The organism may not use every step.
Class: Metabolism > Xenobiotics biodegradation and metabolism

[Reactions]
* Formaldehyde => Formate. Formaldehyde + NAD+ + H2O <=> Formate + NADH + H+ (R00604, EC 1.2.1.46). Catalysed by glutathione-independent formaldehyde dehydrogenase: fdhA (CO657_34150).
* Chloroacetaldehyde => Chloroacetic acid. Chloroacetaldehyde + NAD+ + H2O <=> Chloroacetic acid + NADH + H+ (R05286, EC 1.2.1.3). Catalysed by aldehyde dehydrogenase (NAD+): CO657_33785.
* Chloroacetic acid => Glycolate. Chloroacetic acid + H2O <=> Glycolate + Hydrochloric acid (R05287, EC 3.8.1.2). Catalysed by 2-haloacid dehalogenase: CO657_03420, CO657_24080, CO657_29090, CO657_33765.
* trans-3-Chloro-2-propene-1-ol => trans-3-Chloroallyl aldehyde. trans-3-Chloro-2-propene-1-ol + NAD+ <=> trans-3-Chloroallyl aldehyde + NADH + H+ (R05233, EC 1.1.1.1). Catalysed by alcohol dehydrogenase: CO657_04450, CO657_10795; S-(hydroxymethyl)glutathione dehydrogenase / alcohol dehydrogenase: CO657_09420, CO657_27375.
* trans-3-Chloroallyl aldehyde => trans-3-Chloroacrylic acid. trans-3-Chloroallyl aldehyde + H2O <=> trans-3-Chloroacrylic acid + 2 H+ (R05237, EC 1.2.1.3). Catalysed by aldehyde dehydrogenase (NAD+): CO657_33785.
* cis-3-Chloro-2-propene-1-ol => cis-3-Chloroallyl aldehyde. cis-3-Chloro-2-propene-1-ol + NAD+ <=> cis-3-Chloroallyl aldehyde + NADH + H+ (R05234, EC 1.1.1.1). Catalysed by alcohol dehydrogenase: CO657_04450, CO657_10795; S-(hydroxymethyl)glutathione dehydrogenase / alcohol dehydrogenase: CO657_09420, CO657_27375.
* cis-3-Chloroallyl aldehyde => cis-3-Chloroacrylic acid. cis-3-Chloroallyl aldehyde + H2O <=> cis-3-Chloroacrylic acid + 2 H+ (R05238, EC 1.2.1.3). Catalysed by aldehyde dehydrogenase (NAD+): CO657_33785.
* Acetylene => Ethylene. Acetylene + Reduced ferredoxin + 2 H+ + ATP + H2O <=> Ethylene + Oxidized ferredoxin + ADP + Orthophosphate (R05496, EC 1.18.6.1). Catalysed by nitrogenase molybdenum-iron protein alpha chain: nifD (CO657_22460), nifD (CO657_25020), nifD (CO657_25585); nitrogenase iron protein NifH: nifH (CO657_22465), nifH (CO657_25025), nifH (CO657_25325), nifH (CO657_25590); nitrogenase molybdenum-iron protein beta chain: nifK (CO657_22455), nifK (CO657_25015), nifK (CO657_25580).
